# Protein export - Nocardia terpenica
KEGG pathway ntp03060
Organism: Nocardia terpenica (Prokaryotes > Bacteria > Actinomycetota > Nocardia)
Derived from the reference map by orthology, which does not show that the pathway is active here.
Class: Genetic Information Processing > Folding, sorting and degradation

The protein export is the active transport of proteins from the cytoplasm to the exterior of the cell, or to the periplasmic compartment in Gram-negative bacteria. The sec dependent pathway is the general protein export system that transports newly synthesized proteins into or across the cell membrane. The translocation channel is formed from a conserved trimeric membrane protein complex, called the Sec61/SecY complex. The twin-arginine translocation (Tat) pathway is another protein transport system that transports folded proteins in bacteria, archaea, and chloroplasts. Many Tat systems comprise three functionally different membrane proteins, TatA, TatB, and TatC, but TatA and TatE seem to have overlapping functions, with TatA having by far the more important role.

## Genes
  CRH09_05395: preprotein translocase subunit SecY [K03076]
  CRH09_23955: preprotein translocase subunit SecY [K03076]
  CRH09_36610: preprotein translocase subunit SecE [K03073]
  CRH09_22185: preprotein translocase subunit SecG [K03075]
  secD (CRH09_22900): protein translocase subunit SecD [K03072]
  secF (CRH09_22895): protein translocase subunit SecF [K03074]
  yajC (CRH09_22905): preprotein translocase subunit YajC [K03210]
  CRH09_07495: membrane protein insertase YidC [K03217]
  CRH09_39555: membrane protein insertase YidC [K03217]
  CRH09_32005: accessory Sec system translocase SecA2 [K03070; EC 7.4.2.8]
  CRH09_32510: preprotein translocase subunit SecA [K03070; EC 7.4.2.8]
  CRH09_28000: signal recognition particle protein [K03106; EC 3.6.5.4]
  ffs (CRH09_01945): signal recognition particle sRNA small type [K01983]
  CRH09_28025: signal recognition particle-docking protein FtsY [K03110]
  CRH09_12515: argininosuccinate lyase [K01551; EC 7.3.2.7, 7.3.-.-]
  CRH09_17365: twin-arginine translocase TatA/TatE family subunit [K03116]
  tatB (CRH09_33410): twin-arginine translocase subunit TatB [K03117]
  tatC (CRH09_17370): twin-arginine translocase subunit TatC [K03118]
  lepB (CRH09_05690): signal peptidase I [K03100; EC 3.4.21.89]
  lepB (CRH09_27945): signal peptidase I [K03100; EC 3.4.21.89]
  CRH09_12800: signal peptidase II [K03101; EC 3.4.23.36]
